Pyridoxal 5'-phosphate salvage in Apibacter muscae

Class: Cofactor metabolism. Proteins placed by automatic annotation (unreviewed entries).

Sub-pathway: pyridoxal 5'-phosphate from pyridoxine 5'-phosphate
Step 1 of 1: pyridoxal 5'-phosphate synthase (EC 1.4.3.5). Genes: pdxH (ETU09_10730, A0A563D7U5)
  pyridoxine 5'-phosphate + O2 = pyridoxal 5'-phosphate + H2O2 [RHEA:15149]
  pyridoxamine 5'-phosphate + O2 + H2O = pyridoxal 5'-phosphate + H2O2 + NH4(+) [RHEA:15817]
